Pathway: Nucleotide excision repair - Candidatus Tyloplasma litorale
KEGG pathway tll03420
Organism: Candidatus Tyloplasma litorale (Prokaryotes > Bacteria > Mycoplasmatota > Tyloplasma)
Projected from a reference pathway through KEGG orthologs, so not all of it need apply to this organism.
Only part of this genome's gene assignments is listed here.
Class: Genetic Information Processing > Replication and repair

[Genes]
ligA (TYPL_0830): DNA ligase (NAD+) [K01972; EC 6.5.1.2]
pcrA (TYPL_3110): ATP-dependent DNA helicase UvrD/PcrA/SRS2 [K03657; EC 5.6.2.4]
uvrA (TYPL_3240): excinuclease ABC subunit A [K03701]
uvrB (TYPL_3250): excinuclease ABC subunit B [K03702]
uvrC (TYPL_3230): excinuclease ABC subunit C [K03703]
